RNA processing > RNA surveillance > exosome complex > associated co-factor activities > SUPERKILLER (SKI) regulation complex > component SKI3
Magnolia biondii, MapMan bin assignment (PLAZA 5.0)

Identifier: 16.4.1.2.6.2
Parent bin: RNA processing > RNA surveillance > exosome complex > associated co-factor activities > SUPERKILLER (SKI) regulation complex

Genes assigned to this bin (1):
- MBI04_g23900_MAGBIO
